Organism: Jaapia argillacea MUCL 33604. Proteins placed by automatic annotation (unreviewed entries).

Sub-pathway: protoheme from protoporphyrin-IX
Step 1 of 1: protoporphyrin ferrochelatase (EC 4.98.1.1). Genes: JAAARDRAFT_136892 (A0A067PT30)
  heme b + 2 H(+) = protoporphyrin IX + Fe(2+) [RHEA:22584]

Pathway: protoheme biosynthesis (porphyrin-containing compound metabolism) in Jaapia argillacea MUCL 33604.
